Cyanoamino acid metabolism - Flavobacterium plurextorum
KEGG pathway fplu00460
Organism: Flavobacterium plurextorum (Prokaryotes > Bacteria > Bacteroidota > Flavobacterium)
Genes are placed on KEGG's reference pathway by orthology. The organism may not use every step.
Class: Metabolism > Metabolism of other amino acids

Reactions:
* L-Asparagine => L-Aspartate. L-Asparagine + H2O <=> L-Aspartate + Ammonia (R00485, EC 3.5.1.1). Catalysed by L-asparaginase: NLG42_06025.
* 3-Cyano-L-alanine => gamma-Glutamyl-beta-cyanoalanine. 3-Cyano-L-alanine + L-Glutamate <=> gamma-Glutamyl-beta-cyanoalanine + H2O (R03970, EC 2.3.2.2). Catalysed by gamma-glutamyltranspeptidase / glutathione hydrolase: ggt (NLG42_20645).
* 3-Aminopropiononitrile => gamma-Glutamyl-beta-aminopropiononitrile. 3-Aminopropiononitrile + L-Glutamate <=> gamma-Glutamyl-beta-aminopropiononitrile + H2O (R03971, EC 2.3.2.2). Catalysed by gamma-glutamyltranspeptidase / glutathione hydrolase: ggt.
* Dhurrin => (S)-4-Hydroxymandelonitrile. Dhurrin + H2O <=> (S)-4-Hydroxymandelonitrile + beta-D-Glucose (R10035, EC 3.2.1.21). Catalysed by beta-glucosidase: NLG42_17825, NLG42_17905, NLG42_19740, NLG42_07545, bglX (NLG42_14480), NLG42_17080; beta-glucosidase: NLG42_23355.
* Glycine <=> L-Serine. 5,10-Methylenetetrahydrofolate + Glycine + H2O <=> Tetrahydrofolate + L-Serine (R00945, EC 2.1.2.1). Catalysed by glycine hydroxymethyltransferase: NLG42_17170.
* Prunasin => Mandelonitrile. Prunasin + H2O <=> Mandelonitrile + D-Glucose (R02558, EC 3.2.1.21). Catalysed by beta-glucosidase: NLG42_17825, NLG42_17905, NLG42_19740, NLG42_07545, bglX, NLG42_17080; beta-glucosidase: NLG42_23355.
* Amygdalin => Prunasin. Prunasin + D-Glucose <=> Amygdalin + H2O (R02985, EC 3.2.1.21). Catalysed by beta-glucosidase: NLG42_17825, NLG42_17905, NLG42_19740, NLG42_07545, bglX, NLG42_17080; beta-glucosidase: NLG42_23355.
* Lotaustralin => (2R)-2-Hydroxy-2-methylbutanenitrile. Lotaustralin + H2O <=> (2R)-2-Hydroxy-2-methylbutanenitrile + beta-D-Glucose (R10039, EC 3.2.1.21). Catalysed by beta-glucosidase: NLG42_17825, NLG42_17905, NLG42_19740, NLG42_07545, bglX, NLG42_17080; beta-glucosidase: NLG42_23355.
* Linamarin => Acetone cyanohydrin. Linamarin + H2O <=> Acetone cyanohydrin + beta-D-Glucose (R10040, EC 3.2.1.21). Catalysed by beta-glucosidase: NLG42_17825, NLG42_17905, NLG42_19740, NLG42_07545, bglX, NLG42_17080; beta-glucosidase: NLG42_23355.

Compounds on the reference map, across all species:
Ammonia; Glycine; L-Aspartate; L-Serine; L-Phenylalanine; L-Tyrosine; L-Cysteine; L-Asparagine; L-Valine; Glutamate; L-Isoleucine; Formamide; Mandelonitrile; Prunasin; Hydrogen cyanide; Alanine; Linamarin; 3-Cyano-L-alanine; Acetone cyanohydrin; N-Hydroxy-L-tyrosine; (E)-2-Methylpropanal oxime; (S)-4-Hydroxymandelonitrile; (E)-4-Hydroxyphenylacetaldoxime; Dhurrin; 3-Aminopropiononitrile; gamma-Glutamyl-beta-cyanoalanine; alpha-Aminopropiononitrile; gamma-Amino-gamma-cyanobutanoate; gamma-Glutamyl-beta-aminopropiononitrile; Amygdalin; Lotaustralin; N,N-Dihydroxy-L-tyrosine; Phenylacetonitrile; (Z)-Phenylacetaldehyde oxime; (2R)-2-Hydroxy-2-methylbutanenitrile; (E)-2-Methylbutanal oxime; N-Hydroxy-L-phenylalanine; (E)-Phenylacetaldoxime; N,N-Dihydroxy-L-phenylalanine; N-Hydroxy-L-isoleucine; N,N-Dihydroxy-L-isoleucine; (Z)-2-Methylbutanal oxime; N-Hydroxy-L-valine; N,N-Dihydroxy-L-valine; (Z)-2-Methylpropanal oxime

Related pathways:
* Alanine, aspartate and glutamate metabolism; Glycine, serine and threonine metabolism; Cysteine and methionine metabolism; Valine, leucine and isoleucine biosynthesis; Tyrosine metabolism; Phenylalanine metabolism; beta-Alanine metabolism; Selenocompound metabolism; D-Amino acid metabolism; Glutathione metabolism; Nitrogen metabolism
